N-acetylneuraminate degradation in Chitinibacter bivalviorum

Class: Amino-sugar metabolism. Proteins placed by automatic annotation (unreviewed entries).

Sub-pathway: D-fructose 6-phosphate from N-acetylneuraminate
Step 5 of 5: glucosamine-6-phosphate deaminase (EC 3.5.99.6). Genes: nagB (HQ393_03705, A0A7H9BGU2)
  alpha-D-glucosamine 6-phosphate + H2O = beta-D-fructose 6-phosphate + NH4(+) [RHEA:12172]
